Isopentenyl diphosphate biosynthesis via mevalonate pathway in Fistulina hepatica ATCC 64428

Class: Isoprenoid biosynthesis. Proteins placed by automatic annotation (unreviewed entries).

Sub-pathway: isopentenyl diphosphate from (R)-mevalonate
Step 2 of 3: phosphomevalonate kinase (EC 2.7.4.2). Genes: FISHEDRAFT_64976 (A0A0D7AG14)
  (R)-5-phosphomevalonate + ATP = (R)-5-diphosphomevalonate + ADP [RHEA:16341]
Step 3 of 3: diphosphomevalonate decarboxylase (EC 4.1.1.33). Genes: FISHEDRAFT_74796 (A0A0D7A8C9)
  (R)-5-diphosphomevalonate + ATP = isopentenyl diphosphate + ADP + CO2 + phosphate [RHEA:23732]
